Organism: Triticum aestivum
Source: MapMan bin assignment (PLAZA 5.0)

Genes assigned to this bin (5):
LOC123081006, LOC123068108, LOC123068110, LOC123072849, LOC123063697

MapMan bin: Vesicle trafficking > post-Golgi trafficking > clathrin coated vesicle (CCV) machinery > AP-3 cargo adaptor complex > large subunit beta (AP3B)
Identifier: 22.3.1.4.2
Parent bin: Vesicle trafficking > post-Golgi trafficking > clathrin coated vesicle (CCV) machinery > AP-3 cargo adaptor complex
